O-Antigen nucleotide sugar biosynthesis - Salvelinus sp. IW2-2015 (Arctic char)
KEGG pathway salp00541
Organism: Salvelinus sp. IW2-2015 (Arctic char) (Eukaryotes > Animals > Fishes > other Teleostei)
Derived from the reference map by orthology, which does not show that the pathway is active here.
Class: Metabolism > Glycan biosynthesis and metabolism

CMP-Neu5Ac/Neu5Gc biosynthesis, animals, UDP-GlcNAc => CMP-Neu5Ac => CMP-Neu5Gc (module M00955, complete in this genome):
1) UDP-N-acetyl-alpha-D-glucosamine => N-Acetyl-D-mannosamine. UDP-N-acetyl-alpha-D-glucosamine + H2O <=> N-Acetyl-D-mannosamine + UDP (R00414, EC 3.2.1.183). Catalysed by bifunctional UDP-N-acetylglucosamine 2-epimerase / N-acetylmannosamine kinase: 111971595, 112068287.
2) N-Acetyl-D-mannosamine => N-Acetyl-D-mannosamine 6-phosphate. ATP + N-Acetyl-D-mannosamine <=> ADP + N-Acetyl-D-mannosamine 6-phosphate (R02705, EC 2.7.1.60). Catalysed by bifunctional UDP-N-acetylglucosamine 2-epimerase / N-acetylmannosamine kinase: 111971595, 112068287.
3) N-Acetyl-D-mannosamine 6-phosphate <=> N-Acetylneuraminate 9-phosphate. N-Acetylneuraminate 9-phosphate + Orthophosphate <=> N-Acetyl-D-mannosamine 6-phosphate + Phosphoenolpyruvate + H2O (R04435, EC 2.5.1.56, 2.5.1.57). Catalysed by sialic acid synthase: 111971593, 112068285, 112080022.
4) N-Acetylneuraminate 9-phosphate => N-Acetylneuraminate. N-Acetylneuraminate 9-phosphate + H2O <=> N-Acetylneuraminate + Orthophosphate (R01805, EC 3.1.3.29). Catalysed by N-acylneuraminate-9-phosphatase: nanp (111978206).
5) N-Acetylneuraminate <=> CMP-N-acetylneuraminate. CTP + N-Acetylneuraminate <=> Diphosphate + CMP-N-acetylneuraminate (R01117, EC 2.7.7.43). Catalysed by N-acylneuraminate/3-deoxy-D-glycero-D-galacto-nononate cytidylyltransferase: cmas (112068284), 112077130.
6) CMP-N-acetylneuraminate => CMP-N-glycoloylneuraminate. CMP-N-acetylneuraminate + 2 Ferrocytochrome b5 + Oxygen + 2 H+ <=> CMP-N-glycoloylneuraminate + 2 Ferricytochrome b5 + H2O (R01115, EC 1.14.18.2). Catalysed by CMP-N-acetylneuraminate monooxygenase: 112077024.

GDP-L-Fuc biosynthesis, GDP-Man => GDP-L-Fuc (module M01016, complete in this genome):
1) GDP-mannose => GDP-4-dehydro-6-deoxy-D-mannose. GDP-mannose <=> GDP-4-dehydro-6-deoxy-D-mannose + H2O (R00888, EC 4.2.1.47). Catalysed by GDPmannose 4,6-dehydratase: gmds (111975530).
2) GDP-4-dehydro-6-deoxy-D-mannose => GDP-L-fucose. GDP-L-fucose + NADP+ <=> GDP-4-dehydro-6-deoxy-D-mannose + NADPH + H+ (R05692, EC 1.1.1.271). Catalysed by GDP-L-fucose synthase: gfus.1 (111971170).

Further reactions:
- UDP-glucose => UDP-glucuronate. UDP-glucose + H2O + 2 NAD+ <=> UDP-glucuronate + 2 NADH + 2 H+ (R00286, EC 1.1.1.22). Catalysed by UDPglucose 6-dehydrogenase: 111950083, 111964298.
- dTDP-glucose => dTDP-4-oxo-6-deoxy-D-glucose. dTDP-glucose <=> dTDP-4-oxo-6-deoxy-D-glucose + H2O (R06513, EC 4.2.1.46). Catalysed by dTDP-glucose 4,6-dehydratase: tgds (112072463).
- D-Mannose 6-phosphate => 3-Deoxy-D-glycero-D-galacto-non-2-ulopyranosonate 9-phosphate. Phosphoenolpyruvate + D-Mannose 6-phosphate + H2O <=> 3-Deoxy-D-glycero-D-galacto-non-2-ulopyranosonate 9-phosphate + Orthophosphate (R11439, EC 2.5.1.132). Catalysed by sialic acid synthase: 111971593, 112068285, 112080022.
- 3-Deoxy-D-glycero-D-galacto-non-2-ulopyranosonate => CMP-3-deoxy-D-glycero-D-galacto-non-2-ulopyranosonate. CTP + 3-Deoxy-D-glycero-D-galacto-non-2-ulopyranosonate <=> Diphosphate + CMP-3-deoxy-D-glycero-D-galacto-non-2-ulopyranosonate (R11441, EC 2.7.7.92). Catalysed by N-acylneuraminate/3-deoxy-D-glycero-D-galacto-nononate cytidylyltransferase: cmas, 112077130.
- D-Mannose 1-phosphate <=> GDP-mannose. GTP + D-Mannose 1-phosphate <=> Diphosphate + GDP-mannose (R00885, EC 2.7.7.13). Catalysed by mannose-1-phosphate guanylyltransferase: 111974052, 111974282, gmppb (112070931).
- Ferrocytochrome b5 + N-Acetylneuraminate => Ferricytochrome b5 + N-Glycoloyl-neuraminate. N-Acetylneuraminate + 2 Ferrocytochrome b5 + Oxygen + 2 H+ <=> N-Glycoloyl-neuraminate + 2 Ferricytochrome b5 + H2O (R01803, EC 1.14.18.2). Catalysed by CMP-N-acetylneuraminate monooxygenase: 112077024.
- N-Glycoloyl-neuraminate <=> CMP-N-glycoloylneuraminate. CTP + N-Glycoloyl-neuraminate <=> Diphosphate + CMP-N-glycoloylneuraminate (R04215, EC 2.7.7.43). Catalysed by N-acylneuraminate/3-deoxy-D-glycero-D-galacto-nononate cytidylyltransferase: cmas, 112077130.
- Ferricytochrome b5 => Ferrocytochrome b5. NADH + 2 Ferricytochrome b5 <=> NAD+ + 2 Ferrocytochrome b5 + H+ (R00100, EC 1.6.2.2). Catalysed by cytochrome-b5 reductase: 111951507, cyb5r2 (111952942), cyb5r4 (111964918), 111965293, 111970228, 111982715, 112075689.
- N-Acetylneuraminate => N-Acetyl-D-mannosamine. N-Acetylneuraminate <=> N-Acetyl-D-mannosamine + Pyruvate (R01811, EC 4.1.3.3). Catalysed by N-acetylneuraminate lyase: npl (111975716).
- D-Glucose 1-phosphate <=> UDP-glucose. UTP + D-Glucose 1-phosphate <=> Diphosphate + UDP-glucose (R00289, EC 2.7.7.9). Catalysed by UTP--glucose-1-phosphate uridylyltransferase: 111959313, 111982239.
- N-Acetyl-alpha-D-glucosamine 1-phosphate => UDP-N-acetyl-alpha-D-glucosamine. UTP + N-Acetyl-alpha-D-glucosamine 1-phosphate <=> Diphosphate + UDP-N-acetyl-alpha-D-glucosamine (R00416, EC 2.7.7.23). Catalysed by UDP-N-acetylglucosamine/UDP-N-acetylgalactosamine diphosphorylase: 111972340, 111975303, uap1l1 (112080600).

Modules complete in this genome:
- CMP-Neu5Ac/Neu5Gc biosynthesis, animals, UDP-GlcNAc => CMP-Neu5Ac => CMP-Neu5Gc (M00955)
- GDP-L-Fuc biosynthesis, GDP-Man => GDP-L-Fuc (M01016)
